Organism: Punica granatum
Source: MapMan bin assignment (PLAZA 5.0)

Genes assigned to this bin (1):
- PGR042G2877

MapMan bin: Protein translocation > chloroplast > inner envelope Sec2 post-import insertion system > component SecA2
Identifier: 23.1.4.1
Parent bin: Protein translocation > chloroplast > inner envelope Sec2 post-import insertion system
